A KEGG organism pathway
Organism: Bacillus haikouensis (Prokaryotes > Bacteria > Bacilli > Bacillus)
Projected from a reference pathway through KEGG orthologs, so not all of it need apply to this organism.

Reaction sequence 1:
(1) 5-Phospho-alpha-D-ribose 1-diphosphate <=> 1-(5-Phospho-D-ribosyl)-ATP. 1-(5-Phospho-D-ribosyl)-ATP + Diphosphate <=> ATP + 5-Phospho-alpha-D-ribose 1-diphosphate (R01071, EC 2.4.2.17). Catalysed by ATP phosphoribosyltransferase: KJK41_18990; ATP phosphoribosyltransferase regulatory subunit: KJK41_18995.
(2) 1-(5-Phospho-D-ribosyl)-ATP => Phosphoribosyl-AMP. 1-(5-Phospho-D-ribosyl)-ATP + H2O <=> Phosphoribosyl-AMP + Diphosphate (R04035, EC 3.6.1.31). Catalysed by phosphoribosyl-AMP cyclohydrolase / phosphoribosyl-ATP pyrophosphohydrolase: KJK41_18960.
(3) Phosphoribosyl-AMP => 5-(5-Phospho-D-ribosylaminoformimino)-1-(5-phosphoribosyl)-imidazole-4-carboxamide. Phosphoribosyl-AMP + H2O <=> 5-(5-Phospho-D-ribosylaminoformimino)-1-(5-phosphoribosyl)-imidazole-4-carboxamide (R04037, EC 3.5.4.19). Catalysed by phosphoribosyl-AMP cyclohydrolase / phosphoribosyl-ATP pyrophosphohydrolase: KJK41_18960.
(4) 5-(5-Phospho-D-ribosylaminoformimino)-1-(5-phosphoribosyl)-imidazole-4-carboxamide <=> N-(5'-Phospho-D-1'-ribulosylformimino)-5-amino-1-(5''-phospho-D-ribosyl)-4-imidazolecarboxamide (R04640, EC 5.3.1.16). Catalysed by phosphoribosylformimino-5-aminoimidazole carboxamide ribotide isomerase: hisA (KJK41_18970).
(5) N-(5'-Phospho-D-1'-ribulosylformimino)-5-amino-1-(5''-phospho-D-ribosyl)-4-imidazolecarboxamide => D-erythro-1-(Imidazol-4-yl)glycerol 3-phosphate. N-(5'-Phospho-D-1'-ribulosylformimino)-5-amino-1-(5''-phospho-D-ribosyl)-4-imidazolecarboxamide + L-Glutamine <=> D-erythro-1-(Imidazol-4-yl)glycerol 3-phosphate + 1-(5'-Phosphoribosyl)-5-amino-4-imidazolecarboxamide + L-Glutamate (R04558, EC 4.3.2.10). Catalysed by imidazole glycerol-phosphate synthase subunit HisF: hisF (KJK41_18965); imidazole glycerol-phosphate synthase subunit HisH: hisH (KJK41_18975).
(6) D-erythro-1-(Imidazol-4-yl)glycerol 3-phosphate => 3-(Imidazol-4-yl)-2-oxopropyl phosphate. D-erythro-1-(Imidazol-4-yl)glycerol 3-phosphate <=> 3-(Imidazol-4-yl)-2-oxopropyl phosphate + H2O (R03457, EC 4.2.1.19). Catalysed by imidazoleglycerol-phosphate dehydratase: hisB (KJK41_18980).
(7) 3-(Imidazol-4-yl)-2-oxopropyl phosphate <=> L-Histidinol phosphate. L-Histidinol phosphate + 2-Oxoglutarate <=> 3-(Imidazol-4-yl)-2-oxopropyl phosphate + L-Glutamate (R03243, EC 2.6.1.9). Catalysed by histidinol-phosphate aminotransferase: KJK41_02330, KJK41_14275.
(8) L-Histidinol phosphate => L-Histidinol. L-Histidinol phosphate + H2O <=> L-Histidinol + Orthophosphate (R03013, EC 3.1.3.15). Catalysed by histidinol-phosphatase (PHP family): hisJ (KJK41_16960).
(9) L-Histidinol => L-Histidinal. L-Histidinol + NAD+ <=> L-Histidinal + NADH + H+ (R03012, EC 1.1.1.23). Catalysed by histidinol dehydrogenase: hisD (KJK41_18985).
(10) L-Histidinal => L-Histidine. L-Histidinal + H2O + NAD+ <=> L-Histidine + NADH + H+ (R01163, EC 1.1.1.23). Catalysed by histidinol dehydrogenase: hisD.

Reaction sequence 2 (genes listed for only part of it):
(1) L-Histidine => Urocanate. L-Histidine <=> Urocanate + Ammonia (R01168, EC 4.3.1.3). Catalysed by histidine ammonia-lyase: hutH (KJK41_20575).
(2) Urocanate => 4-Imidazolone-5-propanoate. 4-Imidazolone-5-propanoate <=> Urocanate + H2O (R02914, EC 4.2.1.49). Catalysed by urocanate hydratase: hutU (KJK41_20570).
(3) 4-Imidazolone-5-propanoate => N-Formimino-L-glutamate. 4-Imidazolone-5-propanoate + H2O <=> N-Formimino-L-glutamate (R02288, EC 3.5.2.7). Catalysed by imidazolonepropionase: hutI (KJK41_20565).
(4) N-Formimino-L-glutamate => N-Formyl-L-glutamate. Reaction R02286. No gene is listed for this step.
(5) N-Formyl-L-glutamate => L-Glutamate. Reaction R00525. No gene is listed for this step.
Alternative to steps 4-5: N-Formimino-L-glutamate => L-Glutamate. N-Formimino-L-glutamate + H2O <=> L-Glutamate + Formamide (R02285, EC 3.5.3.8). Catalysed by formiminoglutamase: hutG (KJK41_20560).

Further reactions:
Imidazole-4-acetaldehyde => Imidazole-4-acetate. Imidazole-4-acetaldehyde + NAD+ + H2O <=> Imidazole-4-acetate + NADH + H+ (R04065, EC 1.2.1.3). Catalysed by aldehyde dehydrogenase (NAD+): KJK41_02250, KJK41_17780.
N-Methylhistamine => Methylimidazole acetaldehyde. N-Methylhistamine + H2O + Oxygen <=> Methylimidazole acetaldehyde + Ammonia + Hydrogen peroxide (R04674, EC 1.4.3.4). Catalysed by monoamine oxidase: KJK41_18160.

Compounds on the reference map, across all species:
L-Glutamate; 2-Oxoglutarate; L-Aspartate; 5-Phospho-alpha-D-ribose 1-diphosphate; L-Histidine; Carnosine; Histamine; N-Formimino-L-glutamate; Urocanate; L-Histidinol; N-Formyl-L-aspartate; N-Formyl-L-glutamate; L-Histidinol phosphate; N(pi)-Methyl-L-histidine; beta-Alanyl-N(pi)-methyl-L-histidine; 3-(Imidazol-4-yl)-2-oxopropyl phosphate; L-Histidinal; 1-(5-Phospho-D-ribosyl)-ATP; Phosphoribosyl-AMP; Imidazole-4-acetate; Imidazol-5-yl-pyruvate; N-Formimino-L-aspartate; 4-Imidazolone-5-propanoate; 1-(5-Phosphoribosyl)imidazole-4-acetate; D-erythro-1-(Imidazol-4-yl)glycerol 3-phosphate; 1-(5'-Phosphoribosyl)-5-amino-4-imidazolecarboxamide; 5-(5-Phospho-D-ribosylaminoformimino)-1-(5-phosphoribosyl)-imidazole-4-carboxamide; N-(5'-Phospho-D-1'-ribulosylformimino)-5-amino-1-(5''-phospho-D-ribosyl)-4-imidazolecarboxamide; N-Methylhistamine; Imidazole-4-acetaldehyde; (1-Ribosylimidazole)-4-acetate; 4-Imidazolone-5-acetate; 4-(beta-Acetylaminoethyl)imidazole; Hydantoin-5-propionate; Imidazole lactate; Ergothioneine; Thiourocanic acid; 4-Oxoglutaramate; Hercynine; Methylimidazole acetaldehyde; Methylimidazoleacetic acid; N-Carbamyl-L-glutamate; Isoglutamine; Formylisoglutamine; Dihydrourocanate; S-(Hercyn-2-yl)-L-cysteine S-oxide; gamma-L-Glutamyl-S-(hercyn-2-yl)-L-cysteine S-oxide

Name of this pathway: Histidine metabolism - Bacillus haikouensis
KEGG pathway bhai00340
Class: Metabolism > Amino acid metabolism

Modules complete in this genome:
Histidine biosynthesis, PRPP => histidine (M00026)
Histidine degradation, histidine => N-formiminoglutamate => glutamate (M00045)

Related pathways:
Pentose phosphate pathway; Purine metabolism; Alanine, aspartate and glutamate metabolism
